Transport, Inner Membrane in Amycolatopsis sacchari DSM 44468
Subsystem of EMBL GEMs Amycolatopsis sacchari DSM 44468, a genome-scale metabolic model of Amycolatopsis sacchari DSM 44468. It holds 123 reactions and 99 genes.
The model file names no subsystems; reactions are grouped by the subsystem or pathway that their identifiers have in BiGG, VMH, KEGG or MetaCyc, so a group may be only a fragment of its pathway.

- 1,2-Diacyl-sn-glycerol (dihexadec-9-enoyl, n-C16:1) [periplasm] => 1,2-Diacyl-sn-glycerol (dihexadec-9-enoyl, n-C16:1) [cytosol]. 1,2 diacylglycerol transport via flipping (periplasm to cytoplasm, n-C16:1), no gene assigned.
- 2-Acyl-sn-glycero-3-phosphoethanolamine (n-C12:0) [periplasm] => 2-Acyl-sn-glycero-3-phosphoethanolamine (n-C12:0) [cytosol]. 2-Acyl-sn-glycero-3-phosphoethanolamine (n-C12:0) transporter via facilitated diffusion (periplasm), no gene assigned.
- 2-Acyl-sn-glycero-3-phosphoethanolamine (n-C14:0) [periplasm] => 2-Acyl-sn-glycero-3-phosphoethanolamine (n-C14:0) [cytosol]. 2-Acyl-sn-glycero-3-phosphoethanolamine (n-C14:0) transporter via facilitated diffusion (periplasm), no gene assigned.
- 2-Acyl-sn-glycero-3-phosphoethanolamine (n-C14:1) [periplasm] => 2-Acyl-sn-glycero-3-phosphoethanolamine (n-C14:1) [cytosol]. 2-Acyl-sn-glycero-3-phosphoethanolamine (n-C14:1) transporter via facilitated diffusion (periplasm), no gene assigned.
- 2-Acyl-sn-glycero-3-phosphoethanolamine (n-C16:1) [periplasm] => 2-Acyl-sn-glycero-3-phosphoethanolamine (n-C16:1) [cytosol]. 2-Acyl-sn-glycero-3-phosphoethanolamine (n-C16:1) transporter via facilitated diffusion (periplasm), no gene assigned.
- 2-Acyl-sn-glycero-3-phosphoethanolamine (n-C18:1) [periplasm] => 2-Acyl-sn-glycero-3-phosphoethanolamine (n-C18:1) [cytosol]. 2-Acyl-sn-glycero-3-phosphoethanolamine (n-C18:1) transporter via facilitated diffusion (periplasm), no gene assigned.
- 2-Acyl-sn-glycero-3-phosphoglycerol (n-C12:0) [periplasm] => 2-Acyl-sn-glycero-3-phosphoglycerol (n-C12:0) [cytosol]. 2-Acyl-sn-glycero-3-phosphoglycerol (n-C12:0) transporter via facilitated diffusion (periplasm), no gene assigned.
- 2-Acyl-sn-glycero-3-phosphoglycerol (n-C14:0) [periplasm] => 2-Acyl-sn-glycero-3-phosphoglycerol (n-C14:0) [cytosol]. 2-Acyl-sn-glycero-3-phosphoglycerol (n-C14:0) transporter via facilitated diffusion (periplasm), no gene assigned.
- 2-Acyl-sn-glycero-3-phosphoglycerol (n-C14:1) [periplasm] => 2-Acyl-sn-glycero-3-phosphoglycerol (n-C14:1) [cytosol]. 2-Acyl-sn-glycero-3-phosphoglycerol (n-C14:1) transporter via facilitated diffusion (periplasm), no gene assigned.
- 2-Acyl-sn-glycero-3-phosphoglycerol (n-C16:0) [periplasm] => 2-Acyl-sn-glycero-3-phosphoglycerol (n-C16:0) [cytosol]. 2-Acyl-sn-glycero-3-phosphoglycerol (n-C16:0) transporter via facilitated diffusion (periplasm), no gene assigned.
- 2-Acyl-sn-glycero-3-phosphoglycerol (n-C16:1) [periplasm] => 2-Acyl-sn-glycero-3-phosphoglycerol (n-C16:1) [cytosol]. 2-Acyl-sn-glycero-3-phosphoglycerol (n-C16:1) transporter via facilitated diffusion (periplasm), no gene assigned.
- 2-Acyl-sn-glycero-3-phosphoglycerol (n-C18:0) [periplasm] => 2-Acyl-sn-glycero-3-phosphoglycerol (n-C18:0) [cytosol]. 2-Acyl-sn-glycero-3-phosphoglycerol (n-C18:0) transporter via facilitated diffusion (periplasm), no gene assigned.
- 2-Acyl-sn-glycero-3-phosphoglycerol (n-C18:1) [periplasm] => 2-Acyl-sn-glycero-3-phosphoglycerol (n-C18:1) [cytosol]. 2-Acyl-sn-glycero-3-phosphoglycerol (n-C18:1) transporter via facilitated diffusion (periplasm), no gene assigned.
- H+ [periplasm] + 2-Dehydro-D-gluconate [periplasm] => H+ [cytosol] + 2-Dehydro-D-gluconate [cytosol]. 2DHGLCNkt tpp, encoded by WP_091504454.1.
- H+ [periplasm] + 3,4-Dihydroxybenzoate [periplasm] <=> H+ [cytosol] + 3,4-Dihydroxybenzoate [cytosol]. 3,4DHBZ1t LPAREN pp RPAREN, encoded by WP_091507289.1.
- H+ [periplasm] + 4-Hydroxybenzaldehyde [periplasm] => H+ [cytosol] + 4-Hydroxybenzaldehyde [cytosol]. 4-hydroxybenzoaldehyde transport in via proton symport  (periplasm), no gene assigned.
- H+ [periplasm] + 4-Hydroxyphenylacetate [periplasm] => H+ [cytosol] + 4-Hydroxyphenylacetate [cytosol]. 4 hydroxyphenylacetate transport in via proton symport periplasm, encoded by WP_091506090.1 or WP_091506243.1 or WP_091507743.1 or WP_091509139.1 or WP_091512088.1 or WP_091516009.1.
- Phosphoenolpyruvate [cytosol] + N-Acetyl-D-glucosamine [periplasm] => N-Acetyl-D-glucosamine 6-phosphate [cytosol] + Pyruvate [cytosol]. N-Acetyl-D-glucosamine transport via PEP:Pyr PTS  (periplasm), encoded by WP_091507621.1 and WP_091507690.1.
- N-Acetylneuraminate [periplasm] + H+ [periplasm] => N-Acetylneuraminate [cytosol] + H+ [cytosol]. N-acetylneuraminate proton symport (periplasm), encoded by WP_091505241.1.
- 2-Oxoglutarate [periplasm] + H+ [periplasm] <=> 2-Oxoglutarate [cytosol] + H+ [cytosol]. 2-oxoglutarate reversible transport via symport (periplasm), encoded by WP_091507236.1 or WP_091512585.1 or WP_091514771.1.
- ATP [cytosol] + H2O [cytosol] + D-Alanyl-D-alanine [periplasm] => ADP [cytosol] + D-Alanyl-D-alanine [cytosol] + H+ [cytosol] + Phosphate [cytosol]. D-alanyl-D-alanine (DalaDala) transport via ABC system (periplasm), encoded by WP_091508288.1 and WP_091508436.1 and WP_091509040.1 and WP_091510522.1 and WP_091510811.1.
- Allantoin [periplasm] + H+ [periplasm] <=> Allantoin [cytosol] + H+ [cytosol]. Allantoin transport in via proton symport (periplasm), encoded by WP_091512031.1.
- L-Asparagine [periplasm] + H+ [periplasm] <=> L-Asparagine [cytosol] + H+ [cytosol]. L-asparagine reversible transport via proton symport (periplasm), encoded by WP_091511533.1.
- ATP [cytosol] + H2O [cytosol] + Butanesulfonate [periplasm] => ADP [cytosol] + Butanesulfonate [cytosol] + H+ [cytosol] + Phosphate [cytosol]. Butanesulfonate transport via ABC system (periplasm), encoded by WP_091512498.1 and WP_091514727.1 and WP_091514732.1.
- H+ [periplasm] + Benzyl alcohol [periplasm] => H+ [cytosol] + Benzyl alcohol [cytosol]. Benzyl alcohol transport in via proton symport (periplasm), no gene assigned.
- Phosphoenolpyruvate [cytosol] + Cellobiose [extracellular space] => Pyruvate [cytosol] + 6pgg c [cytosol]. Cellobiose transport via PEPPyr PTS, no gene assigned.
- ATP [cytosol] + H2O [cytosol] + Cys-Gly [periplasm] => ADP [cytosol] + Cys-Gly [cytosol] + H+ [cytosol] + Phosphate [cytosol]. L-Cysteinylglycine (Cys-Gly) transport via ABC system (periplasm), encoded by WP_091508288.1 and WP_091508436.1 and WP_091509040.1 and WP_091510522.1 and WP_091510811.1.
- D-Carnitine [periplasm] + H+ [periplasm] <=> D-Carnitine [cytosol] + H+ [cytosol]. D-carnitine outward transport (H+ antiport), encoded by WP_091505285.1 or WP_091508890.1.
- L-Carnitine [periplasm] + H+ [periplasm] <=> L-Carnitine [cytosol] + H+ [cytosol]. L-carnitine outward transport (H+ antiport), encoded by WP_091505285.1 or WP_091508890.1.
- ATP [cytosol] + H2O [cytosol] + Crotonobetaine [periplasm] => ADP [cytosol] + Crotonobetaine [cytosol] + H+ [cytosol] + Phosphate [cytosol]. Crotonobetaine transport via ABC system (periplasm), no gene assigned.
- Crotonobetaine [periplasm] + H+ [periplasm] <=> Crotonobetaine [cytosol] + H+ [cytosol]. Cronobetaine outward transport (H+ antiport), encoded by WP_091505285.1 or WP_091508890.1.
- Cytidine [periplasm] + H+ [periplasm] <=> Cytidine [cytosol] + H+ [cytosol]. Cytidine transport in via proton symport (periplasm), no gene assigned.
- D-Alanine [periplasm] + H+ [periplasm] => D-Alanine [cytosol] + H+ [cytosol]. D-alanine transport in via proton symport (periplasm), encoded by WP_091513893.1.
- 2-Dehydro-3-deoxy-D-gluconate [periplasm] + H+ [periplasm] <=> 2-Dehydro-3-deoxy-D-gluconate [cytosol] + H+ [cytosol]. 2-dehydro-3-deoxy-D-gluconate transport via proton symport, reversible (periplasm), encoded by WP_091505366.1.
- H+ [periplasm] + D-Lactate [periplasm] <=> H+ [cytosol] + D-Lactate [cytosol]. D-lactate transport via proton symport (periplasm), encoded by WP_091504426.1.
- ATP [cytosol] + CoA [cytosol] + H+ [periplasm] + Isobutyrate [periplasm] => AMP [cytosol] + H+ [cytosol] + Diphosphate [cytosol] + Isobutyryl-CoA [cytosol]. Fatty-acid--CoA ligase (isobutanoate transport via vectoral Co-A coupling), encoded by WP_091509342.1.
- ATP [cytosol] + CoA [cytosol] + Butyrate (n-C4:0) [periplasm] + H+ [periplasm] => AMP [cytosol] + Butanoyl-CoA [cytosol] + H+ [cytosol] + Diphosphate [cytosol]. Fatty-acid--CoA ligase (butanoate transport via vectoral Co-A coupling), encoded by WP_091509342.1.
- GTP [cytosol] + H2O [cytosol] + Fe3+ [periplasm] => Fe3+ [cytosol] + GDP [cytosol] + H+ [cytosol] + Phosphate [cytosol]. Iron (III) transport via ABC system (GTP) (periplasm), encoded by WP_091512864.1.
- ATP [cytosol] + Enterochelin [cytosol] + H2O [cytosol] => ADP [cytosol] + H+ [cytosol] + Phosphate [cytosol] + Enterochelin [periplasm]. Enterochelin transport2 via ABC system periplasm, encoded by WP_091504869.1.
- Enterochelin [cytosol] + H+ [periplasm] => H+ [cytosol] + Enterochelin [periplasm]. Enterochelin transport (secretion), encoded by WP_091505085.1 or WP_091508463.1 or WP_091514578.1.
- ATP [cytosol] + H2O [cytosol] + Sn-Glycero-3-phosphoethanolamine [periplasm] => ADP [cytosol] + Sn-Glycero-3-phosphoethanolamine [cytosol] + H+ [cytosol] + Phosphate [cytosol]. Sn-glycerol-3-phosphoethanolamine transport via ABC system (periplasm), encoded by WP_091504401.1 and WP_091512303.1 and WP_091512305.1 and WP_091512984.1.
- ATP [cytosol] + H2O [cytosol] + Glycerophosphoglycerol [periplasm] => ADP [cytosol] + Glycerophosphoglycerol [cytosol] + H+ [cytosol] + Phosphate [cytosol]. Sn-glycerol-3-phosphoglycerol transport via ABC system (periplasm), encoded by WP_091504401.1 and WP_091512303.1 and WP_091512305.1 and WP_091512984.1.
- ATP [cytosol] + H2O [cytosol] + D-Galactose [periplasm] => ADP [cytosol] + D-Galactose [cytosol] + H+ [cytosol] + Phosphate [cytosol]. D-galactose transport via ABC system (periplasm) (EC 3.6.3.17), encoded by (WP_091505295.1 and WP_091505296.1 and WP_091505297.1 and WP_091505298.1) or (WP_091505295.1 and WP_091505296.1 and WP_091505298.1 and WP_091513101.1).
- D-Galactose [periplasm] + H+ [periplasm] => D-Galactose [cytosol] + H+ [cytosol]. D-galactose transport in via proton symport (periplasm), encoded by WP_091503769.1 or WP_091503895.1 or WP_091514854.1.
- D-Gluconate [periplasm] + H+ [periplasm] <=> D-Gluconate [cytosol] + H+ [cytosol]. D-gluconate transport via proton symport, reversible (periplasm), encoded by WP_091511940.1 or WP_091513212.1.
- D-Glucose [periplasm] + H+ [periplasm] => D-Glucose [cytosol] + H+ [cytosol]. D-glucose transport in via proton symport (periplasm), encoded by WP_091503769.1 or WP_091503895.1 or WP_091508406.1 or WP_091514854.1.
- D-Glucuronate [periplasm] + H+ [periplasm] <=> D-Glucuronate [cytosol] + H+ [cytosol]. D-glucuronate transport via proton symport, reversible (periplasm), encoded by WP_091505366.1 or WP_091512088.1.
- L-Glutamate [periplasm] + H+ [periplasm] <=> L-Glutamate [cytosol] + H+ [cytosol]. L-glutamate transport via proton symport, reversible (periplasm), no gene assigned.
- Glycine betaine [periplasm] + H+ [periplasm] => Glycine betaine [cytosol] + H+ [cytosol]. Glycine betaine transport via proton symport (periplasm), encoded by WP_091508890.1.
- ATP [cytosol] + H2O [cytosol] + Glycerol 3-phosphate [periplasm] => ADP [cytosol] + Glycerol 3-phosphate [cytosol] + H+ [cytosol] + Phosphate [cytosol]. Sn-Glycerol 3-phosphate transport via ABC system (periplasm) (EC 3.6.3.20), encoded by WP_091504401.1 and WP_091512303.1 and WP_091512305.1 and WP_091512984.1.
- Glycolate [periplasm] + H+ [periplasm] <=> Glycolate [cytosol] + H+ [cytosol]. Glycolate transport via proton symport, reversible (periplasm), encoded by WP_091504426.1.
- Glycerol [cytosol] <=> Glycerol [periplasm]. Glycerol transport via channel (periplasm), encoded by WP_091503809.1 (can also be spontaneous).
- H2O [periplasm] <=> H2O [cytosol]. H2O transport via diffusion (periplasm), spontaneous (no gene).
- H+ [periplasm] + Hexanoate (n-C6:0) [periplasm] <=> H+ [cytosol] + Hexanoate (n-C6:0) [cytosol]. Hexanoate transport via proton symport, reversible (periplasm), no gene assigned.
- ATP [cytosol] + H2O [cytosol] + L-Isoleucine [periplasm] => ADP [cytosol] + H+ [cytosol] + L-Isoleucine [cytosol] + Phosphate [cytosol]. L-isoleucine transport via ABC system (periplasm), encoded by (WP_091504110.1 and WP_091504111.1 and WP_091504240.1 and WP_091504241.1 and WP_091517250.1) or (WP_091504111.1 and WP_091515217.1 and WP_091515644.1 and WP_091515648.1 and WP_091515650.1) or (WP_091504111.1 and WP_091515217.1 and WP_091515644.1 and WP_091515650.1 and WP_091517249.1) or (WP_091504111.1 and WP_091515646.1 and WP_091515648.1 and WP_091515650.1 and WP_091517247.1).
- Myo-Inositol [periplasm] + Sodium [periplasm] => Myo-Inositol [cytosol] + Sodium [cytosol]. Na+/myo-inositol symporter (periplasm), encoded by WP_091513878.1.
- Lactose [cytosol] + H+ [periplasm] => H+ [cytosol] + Lactose [periplasm]. Lactose transport via proton aniport (periplasm), encoded by WP_091510583.1.
- ATP [cytosol] + H2O [cytosol] + L-Leucine [periplasm] => ADP [cytosol] + H+ [cytosol] + L-Leucine [cytosol] + Phosphate [cytosol]. L-leucine transport via ABC system (periplasm), encoded by (WP_091504110.1 and WP_091504111.1 and WP_091504240.1 and WP_091504241.1 and WP_091517250.1) or (WP_091504111.1 and WP_091515217.1 and WP_091515644.1 and WP_091515648.1 and WP_091515650.1) or (WP_091504111.1 and WP_091515217.1 and WP_091515644.1 and WP_091515650.1 and WP_091517249.1) or (WP_091504111.1 and WP_091515217.1 and WP_091515648.1 and WP_091515650.1 and WP_091517247.1) or (WP_091504111.1 and WP_091515217.1 and WP_091515650.1 and WP_091517247.1 and WP_091517249.1) or (WP_091504111.1 and WP_091515646.1 and WP_091515648.1 and WP_091515650.1 and WP_091517247.1).
- H+ [periplasm] + L-Lactate [periplasm] <=> H+ [cytosol] + L-Lactate [cytosol]. L-lactate reversible transport via proton symport (periplasm), encoded by WP_091504426.1.
- H+ [periplasm] + Mn2+ [periplasm] => H+ [cytosol] + Mn2+ [cytosol]. Manganese (Mn+2) transport in via proton symport (periplasm), encoded by WP_091516506.1.
- ATP [cytosol] + H2O [cytosol] + Methanesulfonate [periplasm] => ADP [cytosol] + H+ [cytosol] + Methanesulfonate [cytosol] + Phosphate [cytosol]. Methanesulfonate transport via ABC system (periplasm), encoded by WP_091512498.1 and WP_091514727.1 and WP_091514732.1.
- ATP [cytosol] + H2O [cytosol] + 1,2-didodecanoyl-sn-glycerol 3-phosphate [cytosol] => ADP [cytosol] + H+ [cytosol] + Phosphate [cytosol] + 1,2-didodecanoyl-sn-glycerol 3-phosphate [periplasm]. Phosphatidate transport via ABC system (n-C12:0, periplasm), encoded by WP_091507796.1 or WP_091513487.1.
- ATP [cytosol] + H2O [cytosol] + 1,2-ditetradecanoyl-sn-glycerol 3-phosphate [cytosol] => ADP [cytosol] + H+ [cytosol] + Phosphate [cytosol] + 1,2-ditetradecanoyl-sn-glycerol 3-phosphate [periplasm]. Phosphatidate transport via ABC system (n-C14:0, periplasm), encoded by WP_091507796.1 or WP_091513487.1.
- ATP [cytosol] + H2O [cytosol] + 1,2-dihexadecanoyl-sn-glycerol 3-phosphate [cytosol] => ADP [cytosol] + H+ [cytosol] + Phosphate [cytosol] + 1,2-dihexadecanoyl-sn-glycerol 3-phosphate [periplasm]. Phosphatidate transport via ABC system (n-C16:0, periplasm), encoded by WP_091507796.1 or WP_091513487.1.
- ATP [cytosol] + H2O [cytosol] + 1,2-dihexadec-9-enoyl-sn-glycerol 3-phosphate [cytosol] => ADP [cytosol] + H+ [cytosol] + Phosphate [cytosol] + 1,2-dihexadec-9-enoyl-sn-glycerol 3-phosphate [periplasm]. Phosphatidate transport via ABC system (n-C16:1, periplasm), encoded by WP_091507796.1 or WP_091513487.1.
- ATP [cytosol] + H2O [cytosol] + 1,2-dioctadec-11-enoyl-sn-glycerol 3-phosphate [cytosol] => ADP [cytosol] + H+ [cytosol] + Phosphate [cytosol] + 1,2-dioctadec-11-enoyl-sn-glycerol 3-phosphate [periplasm]. Phosphatidate transport via ABC system (n-C18:1, periplasm), encoded by WP_091507796.1 or WP_091513487.1.
- Sodium [periplasm] + Phenylacetic acid [periplasm] <=> Sodium [cytosol] + Phenylacetic acid [cytosol]. Phenylacetic acid transport via sodium symport MSF, encoded by WP_091506912.1.
- ATP [cytosol] + H2O [cytosol] + Phosphatidylethanolamine (didodecanoyl, n-C12:0) [cytosol] => ADP [cytosol] + H+ [cytosol] + Phosphate [cytosol] + Phosphatidylethanolamine (didodecanoyl, n-C12:0) [periplasm]. Phosphatidylethanolamine transport via ABC system (n-C12:0, periplasm), encoded by WP_091507090.1 or WP_091507796.1 or WP_091513487.1.
- ATP [cytosol] + H2O [cytosol] + Phosphatidylethanolamine (ditetradecanoyl, n-C14:0) [cytosol] => ADP [cytosol] + H+ [cytosol] + Phosphate [cytosol] + Phosphatidylethanolamine (ditetradecanoyl, n-C14:0) [periplasm]. Phosphatidylethanolamine transport via ABC system (n-C14:0, periplasm), encoded by WP_091507796.1 or WP_091513487.1.
- ATP [cytosol] + H2O [cytosol] + Phosphatidylethanolamine (ditetradec-7-enoyl, n-C14:1) [cytosol] => ADP [cytosol] + H+ [cytosol] + Phosphate [cytosol] + Phosphatidylethanolamine (ditetradec-7-enoyl, n-C14:1) [periplasm]. Phosphatidylethanolamine transport via ABC system (n-C14:1, periplasm), encoded by WP_091507796.1 or WP_091513487.1.
- ATP [cytosol] + H2O [cytosol] + Phosphatidylethanolamine (dihexadecanoyl, n-C16:0) [cytosol] => ADP [cytosol] + H+ [cytosol] + Phosphate [cytosol] + Phosphatidylethanolamine (dihexadecanoyl, n-C16:0) [periplasm]. Phosphatidylethanolamine transport via ABC system (n-C16:0, periplasm), encoded by WP_091507090.1 or WP_091507796.1 or WP_091513487.1.
- ATP [cytosol] + H2O [cytosol] + Phosphatidylethanolamine (dihexadec-9enoyl, n-C16:1) [cytosol] => ADP [cytosol] + H+ [cytosol] + Phosphate [cytosol] + Phosphatidylethanolamine (dihexadec-9enoyl, n-C16:1) [periplasm]. Phosphatidylethanolamine transport via ABC system (n-C16:1, periplasm), encoded by WP_091507090.1 or WP_091507796.1 or WP_091513487.1.
- ATP [cytosol] + H2O [cytosol] + Phosphatidylethanolamine (dioctadecanoyl, n-C18:0) [cytosol] => ADP [cytosol] + H+ [cytosol] + Phosphate [cytosol] + Phosphatidylethanolamine (dioctadecanoyl, n-C18:0) [periplasm]. Phosphatidylethanolamine transport via ABC system (n-C18:0, periplasm), encoded by WP_091507090.1 or WP_091507796.1 or WP_091513487.1.
- ATP [cytosol] + H2O [cytosol] + Phosphatidylethanolamine (dioctadec-11-enoyl, n-C18:1) [cytosol] => ADP [cytosol] + H+ [cytosol] + Phosphate [cytosol] + Phosphatidylethanolamine (dioctadec-11-enoyl, n-C18:1) [periplasm]. Phosphatidylethanolamine transport via ABC system (n-C18:1, periplasm), encoded by WP_091507090.1 or WP_091507796.1 or WP_091513487.1.
- ATP [cytosol] + H2O [cytosol] + Phosphatidylglycerol (didodecanoyl, n-C12:0) [cytosol] => ADP [cytosol] + H+ [cytosol] + Phosphate [cytosol] + Phosphatidylglycerol (didodecanoyl, n-C12:0) [periplasm]. Phosphatidylglycerol transport via ABC system (n-C12:0, periplasm), encoded by WP_091507796.1 or WP_091513487.1.
- ATP [cytosol] + H2O [cytosol] + Phosphatidylglycerol (ditetradecanoyl, n-C14:0) [cytosol] => ADP [cytosol] + H+ [cytosol] + Phosphate [cytosol] + Phosphatidylglycerol (ditetradecanoyl, n-C14:0) [periplasm]. Phosphatidylglycerol transport via ABC system (n-C14:0, periplasm), encoded by WP_091507796.1 or WP_091513487.1.
- ATP [cytosol] + H2O [cytosol] + Phosphatidylglycerol (ditetradec-7-enoyl, n-C14:1) [cytosol] => ADP [cytosol] + H+ [cytosol] + Phosphate [cytosol] + Phosphatidylglycerol (ditetradec-7-enoyl, n-C14:1) [periplasm]. Phosphatidylglycerol transport via ABC system (n-C14:1, periplasm), encoded by WP_091507796.1 or WP_091513487.1.
- ATP [cytosol] + H2O [cytosol] + Phosphatidylglycerol (dihexadecanoyl, n-C16:0) [cytosol] => ADP [cytosol] + H+ [cytosol] + Phosphate [cytosol] + Phosphatidylglycerol (dihexadecanoyl, n-C16:0) [periplasm]. Phosphatidylglycerol transport via ABC system (n-C16:0, periplasm), encoded by WP_091507796.1 or WP_091513487.1.
- ATP [cytosol] + H2O [cytosol] + Phosphatidylglycerol (dihexadec-9-enoyl, n-C16:1) [cytosol] => ADP [cytosol] + H+ [cytosol] + Phosphate [cytosol] + Phosphatidylglycerol (dihexadec-9-enoyl, n-C16:1) [periplasm]. Phosphatidylglycerol transport via ABC system (n-C16:1, periplasm), encoded by WP_091507796.1 or WP_091513487.1.
- ATP [cytosol] + H2O [cytosol] + Phosphatidylglycerol (dioctadecanoyl, n-C18:0) [cytosol] => ADP [cytosol] + H+ [cytosol] + Phosphate [cytosol] + Phosphatidylglycerol (dioctadecanoyl, n-C18:0) [periplasm]. Phosphatidylglycerol transport via ABC system (n-C18:0, periplasm), encoded by WP_091507796.1 or WP_091513487.1.
- ATP [cytosol] + H2O [cytosol] + Phosphatidylglycerol (dioctadec-11-enoyl, n-C18:1) [cytosol] => ADP [cytosol] + H+ [cytosol] + Phosphate [cytosol] + Phosphatidylglycerol (dioctadec-11-enoyl, n-C18:1) [periplasm]. Phosphatidylglycerol transport via ABC system (n-C18:1, periplasm), encoded by WP_091507796.1 or WP_091513487.1.
- ATP [cytosol] + H2O [cytosol] + Phosphatidylglycerophosphate (dihexadecanoyl, n-C16:0) [cytosol] => ADP [cytosol] + H+ [cytosol] + Phosphate [cytosol] + Phosphatidylglycerophosphate (dihexadecanoyl, n-C16:0) [periplasm]. Phosphatidylglycerophosphate transport via ABC system (n-C16:0, periplasm), encoded by WP_091507090.1 or WP_091507796.1 or WP_091513487.1.
- ATP [cytosol] + H2O [cytosol] + Phosphatidylglycerophosphate (dihexadec-9-enoyl, n-C16:1) [cytosol] => ADP [cytosol] + H+ [cytosol] + Phosphate [cytosol] + Phosphatidylglycerophosphate (dihexadec-9-enoyl, n-C16:1) [periplasm]. Phosphatidylglycerophosphate transport via ABC system (n-C16:1, periplasm), encoded by WP_091507090.1 or WP_091507796.1 or WP_091513487.1.
- ATP [cytosol] + H2O [cytosol] + Protoheme [cytosol] => ADP [cytosol] + H+ [cytosol] + Phosphate [cytosol] + Protoheme [periplasm]. Protoheme transport via ABC system (periplasm) (EC 3.6.3.41), no gene assigned.
- H2O [cytosol] + Diphosphate [cytosol] => 2 Phosphate [cytosol] + H+ [periplasm]. Inorganic diphosphatase (one proton translocation) (periplasm) (EC 3.6.1.1), encoded by WP_091515869.1.
- ATP [cytosol] + H2O [cytosol] + L-Prolinylglycine [periplasm] => ADP [cytosol] + H+ [cytosol] + Phosphate [cytosol] + L-Prolinylglycine [cytosol]. L-Prolinylglycine (Pro-Gly) transport via ABC system (periplasm), encoded by WP_091508288.1 and WP_091508436.1 and WP_091509040.1 and WP_091510522.1 and WP_091510811.1.
- H+ [periplasm] + L-Proline [periplasm] <=> H+ [cytosol] + L-Proline [cytosol]. L-proline reversible transport via proton symport (periplasm), encoded by WP_091505285.1 or WP_091508890.1.
- Sodium [periplasm] + L-Proline [periplasm] => Sodium [cytosol] + L-Proline [cytosol]. Na+/Proline-L symporter (periplasm), encoded by WP_091510246.1.
- ATP [cytosol] + H2O [cytosol] + Putrescine [periplasm] => ADP [cytosol] + H+ [cytosol] + Phosphate [cytosol] + Putrescine [cytosol]. Putrescine transport via ABC system (periplasm) (EC 3.6.3.31), encoded by WP_091514687.1.
- H+ [periplasm] + Putrescine [periplasm] => H+ [cytosol] + Putrescine [cytosol]. Putrescine transport in via proton symport, encoded by WP_091505822.1.
- ATP [cytosol] + H2O [cytosol] + D-Ribose [periplasm] => ADP [cytosol] + H+ [cytosol] + Phosphate [cytosol] + D-Ribose [cytosol]. D-ribose transport via ABC system (periplasm) (EC 3.6.3.17), encoded by WP_091503368.1 or (WP_091505296.1 and WP_091505297.1 and WP_091505298.1) or (WP_091505295.1 and WP_091505296.1 and WP_091505297.1 and WP_091505298.1) or (WP_091505295.1 and WP_091505296.1 and WP_091505298.1 and WP_091513101.1).
- ATP [cytosol] + H2O [cytosol] + Salmochelin-S4 [cytosol] => ADP [cytosol] + H+ [cytosol] + Phosphate [cytosol] + Salmochelin-S4 [periplasm]. Salmochelin S4 transport via ABC system periplasm, encoded by WP_091504869.1.
- H+ [periplasm] + Shikimate [periplasm] => H+ [cytosol] + Shikimate [cytosol]. Shikimate transport in via proton symport (periplasm), encoded by WP_091504494.1 or WP_091506391.1 or WP_091510574.1.
- D-tartrate [periplasm] <=> D-tartrate [cytosol]. D Tartrate facilitated transport periplasm, no gene assigned.
- H+ [periplasm] + 4-Hydroxybenzoate [periplasm] <=> 4-Hydroxybenzoate [cytosol] + H+ [cytosol]. UHBZ1t LPAREN pp RPAREN, encoded by WP_091507289.1.
- Urea [periplasm] <=> Urea [cytosol]. Urea transport via facilitate diffusion (periplasm), encoded by WP_091503809.1.
- H+ [periplasm] + Uridine [periplasm] <=> H+ [cytosol] + Uridine [cytosol]. Uridine transport in via proton symport (periplasm), no gene assigned.
- ATP [cytosol] + H2O [cytosol] + L-Valine [periplasm] => ADP [cytosol] + H+ [cytosol] + Phosphate [cytosol] + L-Valine [cytosol]. L-valine transport via ABC system (periplasm), encoded by (WP_091504110.1 and WP_091504111.1 and WP_091504240.1 and WP_091504241.1 and WP_091517250.1) or (WP_091504111.1 and WP_091515217.1 and WP_091515644.1 and WP_091515648.1 and WP_091515650.1) or (WP_091504111.1 and WP_091515217.1 and WP_091515644.1 and WP_091515650.1 and WP_091517249.1) or (WP_091504111.1 and WP_091515646.1 and WP_091515648.1 and WP_091515650.1 and WP_091517247.1).
- H+ [periplasm] + L-Valine [periplasm] <=> H+ [cytosol] + L-Valine [cytosol]. L-valine reversible transport via proton symport (periplasm), no gene assigned.
- H+ [periplasm] + Vanillate [periplasm] <=> H+ [cytosol] + Vanillate [cytosol]. Vanillateproton symport transport, encoded by WP_091516720.1.
- H+ [periplasm] + Vanillin [periplasm] <=> H+ [cytosol] + Vanillin [cytosol]. Vanillinproton symport transport, encoded by WP_091516720.1.
- L-Arabinose [periplasm] + H+ [periplasm] <=> L-Arabinose [cytosol] + H+ [cytosol]. L-arabinose transport via proton symport (periplasm), encoded by WP_091509868.1.
- L-Arabinose [cytosol] + H+ [periplasm] => H+ [cytosol] + L-Arabinose [periplasm]. L-arabinose transport via proton antiport (periplasm), encoded by WP_091510583.1.
- ATP [cytosol] + H2O [cytosol] + L-Arginine [periplasm] => ADP [cytosol] + L-Arginine [cytosol] + H+ [cytosol] + Phosphate [cytosol]. L-arginine transport via ABC system (periplasm) (EC 3.6.3.21), encoded by WP_091506892.1 and WP_091506895.1.
- L-Arginine [cytosol] + H+ [periplasm] => H+ [cytosol] + L-Arginine [periplasm]. L-arginine transport out via proton antiport (cytoplasm to periplasm), encoded by WP_091512214.1.
- H+ [periplasm] + Arsenate [periplasm] <=> Arsenate [cytosol] + H+ [cytosol]. Arsenate reversible transport via symport (periplasm), encoded by WP_091504281.1.
- Arsenate [cytosol] + Sodium [periplasm] => Sodium [cytosol] + Arsenate [periplasm]. Arsenate transporter via sodium antiport (periplasm), no gene assigned.
- ATP [cytosol] + Calcium [cytosol] + H2O [cytosol] => ADP [cytosol] + H+ [cytosol] + Phosphate [cytosol] + Calcium [periplasm]. Calcium transport via ABC system (periplasm) (EC 3.6.3.8), no gene assigned.
- ATP [cytosol] + H2O [cytosol] + Calcium [periplasm] => ADP [cytosol] + Calcium [cytosol] + H+ [cytosol] + Phosphate [cytosol]. Calcium transport via ABC system (periplasm) (EC 3.6.3.8), encoded by WP_091504200.1.
- ATP [cytosol] + H2O [cytosol] + L-Cysteine [periplasm] => ADP [cytosol] + L-Cysteine [cytosol] + H+ [cytosol] + Phosphate [cytosol]. L-cysteine uptake via ABC system (periplasm) (EC 3.6.3.21), encoded by WP_091506221.1 and WP_091506895.1 and WP_091514862.1.
- L-Cysteine [cytosol] => L-Cysteine [periplasm]. L-cysteine export via facilitated transport, encoded by WP_091508300.1.
- H+ [periplasm] + D Arabinose [periplasm] => H+ [cytosol] + D Arabinose [cytosol]. D-arabinose transport via proton symport (periplasm), encoded by WP_091509868.1.
- H+ [periplasm] + D Arabinose [cytosol] => H+ [cytosol] + D Arabinose [periplasm]. D-arabinose transport via proton antiport (periplasm), encoded by WP_091507970.1 or WP_091510583.1.
- GTP [cytosol] + H2O [cytosol] + Fe2+ [periplasm] => Fe2+ [cytosol] + GDP [cytosol] + H+ [cytosol] + Phosphate [cytosol]. Iron (II) transport via ABC system (GTP) (periplasm), encoded by WP_091512864.1.
- Fe2+ [cytosol] + H+ [periplasm] + Potassium [periplasm] => H+ [cytosol] + Potassium [cytosol] + Fe2+ [periplasm]. Iron(II) transport out via antiport (periplasm), no gene assigned.
- ATP [cytosol] + Reduced glutathione [cytosol] + H2O [cytosol] => ADP [cytosol] + H+ [cytosol] + Phosphate [cytosol] + Reduced glutathione [periplasm]. Glutathione export via ABC system (cytoplasm to periplasm), encoded by WP_091506275.1.
- ATP [cytosol] + H2O [cytosol] + Reduced glutathione [periplasm] => ADP [cytosol] + Reduced glutathione [cytosol] + H+ [cytosol] + Phosphate [cytosol]. Reduced glutathione via ABC system (periplasm), encoded by (WP_091507339.1 and WP_091507342.1 and WP_091509037.1 and WP_091513723.1) or (WP_091507339.1 and WP_091509037.1 and WP_091510527.1 and WP_091513723.1) or (WP_091507342.1 and WP_091508290.1 and WP_091509037.1 and WP_091513723.1).
- ATP [cytosol] + H2O [cytosol] + L-Lysine [periplasm] => ADP [cytosol] + H+ [cytosol] + L-Lysine [cytosol] + Phosphate [cytosol]. L-lysine transport via ABC system (periplasm) (EC 3.6.3.21), encoded by WP_091506892.1 and WP_091506895.1.
- L-Lysine [cytosol] + H+ [periplasm] => H+ [cytosol] + L-Lysine [periplasm]. L-lysine transport out via proton antiport (cytoplasm to periplasm), encoded by WP_091507517.1 or WP_091512214.1.
- H+ [periplasm] + Melibiose [periplasm] => H+ [cytosol] + Melibiose [cytosol]. Melibiose transport in via symport (periplasm), encoded by WP_091503363.1.
- Melibiose [cytosol] + H+ [periplasm] => H+ [cytosol] + Melibiose [periplasm]. Melibiose transport in via antiport (periplasm), encoded by WP_091510583.1.
- ATP [cytosol] + H2O [cytosol] + L-Threonine [periplasm] => ADP [cytosol] + H+ [cytosol] + Phosphate [cytosol] + L-Threonine [cytosol]. L-threonine transport via ABC system (periplasm), encoded by (WP_091504111.1 and WP_091515217.1 and WP_091515644.1 and WP_091515648.1 and WP_091515650.1) or (WP_091504111.1 and WP_091515217.1 and WP_091515644.1 and WP_091515650.1 and WP_091517249.1) or (WP_091504111.1 and WP_091515646.1 and WP_091515648.1 and WP_091515650.1 and WP_091517247.1).
- L-Threonine [cytosol] + H+ [periplasm] => H+ [cytosol] + L-Threonine [periplasm]. L-threonine efflux transport via proton antiport (periplasm), encoded by WP_091506373.1.

Genes: WP_091504454.1, WP_091507289.1, WP_091506090.1, WP_091506243.1, WP_091507743.1, WP_091509139.1, WP_091512088.1, WP_091516009.1, WP_091507621.1, WP_091507690.1, WP_091505241.1, WP_091507236.1, WP_091512585.1, WP_091514771.1, WP_091508288.1, WP_091508436.1, WP_091509040.1, WP_091510522.1, WP_091510811.1, WP_091512031.1, WP_091509868.1, WP_091510583.1, WP_091506892.1, WP_091506895.1, WP_091512214.1, WP_091511533.1, WP_091504281.1, WP_091512498.1, WP_091514727.1, WP_091514732.1, WP_091504200.1, WP_091505285.1, WP_091508890.1, WP_091506221.1, WP_091514862.1, WP_091508300.1, WP_091513893.1, WP_091507970.1, WP_091505366.1, WP_091504426.1, WP_091509342.1, WP_091512864.1, WP_091504869.1, WP_091505085.1, WP_091508463.1, WP_091514578.1, WP_091504401.1, WP_091512303.1, WP_091512305.1, WP_091512984.1, WP_091505295.1, WP_091505296.1, WP_091505297.1, WP_091505298.1, WP_091513101.1, WP_091503769.1, WP_091503895.1, WP_091514854.1, WP_091511940.1, WP_091513212.1, WP_091508406.1, WP_091503809.1, WP_091506275.1, WP_091507339.1, WP_091507342.1, WP_091509037.1, WP_091513723.1, WP_091510527.1, WP_091508290.1, WP_091504110.1, WP_091504111.1, WP_091504240.1, WP_091504241.1, WP_091517250.1, WP_091515217.1, WP_091515644.1, WP_091515648.1, WP_091515650.1, WP_091517249.1, WP_091515646.1, WP_091517247.1, WP_091513878.1, WP_091507517.1, WP_091503363.1, WP_091516506.1, WP_091507796.1, WP_091513487.1, WP_091506912.1, WP_091507090.1, WP_091515869.1, WP_091510246.1, WP_091514687.1, WP_091505822.1, WP_091503368.1, WP_091504494.1, WP_091506391.1, WP_091510574.1, WP_091506373.1, WP_091516720.1